L-glutamate biosynthesis via GLT pathway in Torulaspora globosa

Class: Amino-acid biosynthesis. Proteins placed by automatic annotation (unreviewed entries).

Sub-pathway: L-glutamate from 2-oxoglutarate and L-glutamine (NAD(+) route)
Step 1 of 1: glutamate synthase (NADH) (EC 1.4.1.14). Genes: HG536_0B05360 (A0A7G3ZDT5), HG537_0B05320 (A0A7H9HS31)
  2 L-glutamate + NAD(+) = L-glutamine + 2-oxoglutarate + NADH + H(+) [RHEA:13753]
